EMBL GEMs Sphingomonas mali NBRC 15500: Cell Envelope Biosynthesis
Organism: Sphingomonas mali NBRC 15500
108 reactions and 50 genes.
The model file names no subsystems; reactions are grouped by the subsystem or pathway that their identifiers have in BiGG, VMH, KEGG or MetaCyc, so a group may be only a fragment of its pathway.

- Acetoacetyl-ACP + H+ + NADPH ⇌ (3R)-3-Hydroxyacyl-[acyl-carrier protein] + NADP+ in the cytosol. 3-oxoacyl-[acyl-carrier-protein] reductase (n-C4:0) (EC 1.1.1.100), encoded by WP_066815467.1 or WP_066816013.1 or WP_066817857.1 or WP_066824678.1 or WP_066826709.1.
- (3R)-3-Hydroxyacyl-[acyl-carrier protein] → But-2-enoyl-[acyl-carrier protein] + H2O in the cytosol. 3-hydroxyacyl-[acyl-carrier-protein] dehydratase (n-C4:0) (EC 4.2.1.58), encoded by WP_066819950.1.
- But-2-enoyl-[acyl-carrier protein] + H+ + NADH → Butyryl-ACP (n-C4:0ACP) + NAD+ in the cytosol. Enoyl-[acyl-carrier-protein] reductase (NADH) (n-C4:0) (EC 2.3.1.-), encoded by WP_066826857.1.
- Butyryl-ACP (n-C4:0ACP) + H+ + Malonyl-[acyl-carrier protein] → 3-Oxohexanoyl-[acyl-carrier protein] + Acyl carrier protein + CO2 in the cytosol. 3-oxoacyl-[acyl-carrier-protein] synthase (n-C6:0) (EC 2.3.1.86), encoded by WP_066826689.1 or WP_084250492.1.
- 3-Oxohexanoyl-[acyl-carrier protein] + H+ + NADPH ⇌ (R)-3-Hydroxyhexanoyl-[acyl-carrier protein] + NADP+ in the cytosol. 3-oxoacyl-[acyl-carrier-protein] reductase (n-C6:0) (EC 2.3.1.86), encoded by WP_066815467.1 or WP_066816013.1 or WP_066817857.1 or WP_066824678.1 or WP_066826709.1.
- (R)-3-Hydroxyhexanoyl-[acyl-carrier protein] → H2O + Trans-Hex-2-enoyl-[acyl-carrier protein] in the cytosol. 3-hydroxyacyl-[acyl-carrier-protein] dehydratase (n-C6:0) (EC 4.2.1.59), encoded by WP_066819950.1.
- H+ + NADH + Trans-Hex-2-enoyl-[acyl-carrier protein] → Hexanoyl-ACP (n-C6:0ACP) + NAD+ in the cytosol. Enoyl-[acyl-carrier-protein] reductase (NADH) (n-C6:0) (EC 2.3.1.-), encoded by WP_066826857.1.
- H+ + Hexanoyl-ACP (n-C6:0ACP) + Malonyl-[acyl-carrier protein] → 3-Oxooctanoyl-[acyl-carrier protein] + Acyl carrier protein + CO2 in the cytosol. 3-oxoacyl-[acyl-carrier-protein] synthase (n-C8:0) (EC 2.3.1.86), encoded by WP_066826689.1 or WP_084250492.1.
- 3-Oxooctanoyl-[acyl-carrier protein] + H+ + NADPH ⇌ (R)-3-Hydroxyoctanoyl-[acyl-carrier protein] + NADP+ in the cytosol. 3-oxoacyl-[acyl-carrier-protein] reductase (n-C8:0) (EC 2.3.1.86), encoded by WP_066815467.1 or WP_066816013.1 or WP_066817857.1 or WP_066824678.1 or WP_066826709.1.
- (R)-3-Hydroxyoctanoyl-[acyl-carrier protein] → H2O + Trans-Oct-2-enoyl-[acyl-carrier protein] in the cytosol. 3-hydroxyacyl-[acyl-carrier-protein] dehydratase (n-C8:0) (EC 4.2.1.59), encoded by WP_066819950.1.
- H+ + NADH + Trans-Oct-2-enoyl-[acyl-carrier protein] → NAD+ + Octanoyl-ACP (n-C8:0ACP) in the cytosol. Enoyl-[acyl-carrier-protein] reductase (NADH) (n-C8:0) (EC 2.3.1.-), encoded by WP_066826857.1.
- H+ + Malonyl-[acyl-carrier protein] + Octanoyl-ACP (n-C8:0ACP) → 3-Oxodecanoyl-[acyl-carrier protein] + Acyl carrier protein + CO2 in the cytosol. 3-oxoacyl-[acyl-carrier-protein] synthase (n-C10:0) (EC 2.3.1.86), encoded by WP_066826689.1 or WP_084250492.1.
- 3-Oxodecanoyl-[acyl-carrier protein] + H+ + NADPH ⇌ (R)-3-Hydroxydecanoyl-[acyl-carrier protein] + NADP+ in the cytosol. 3-oxoacyl-[acyl-carrier-protein] reductase (n-C10:0) (EC 2.3.1.86), encoded by WP_066815467.1 or WP_066816013.1 or WP_066817857.1 or WP_066824678.1 or WP_066826709.1.
- (R)-3-Hydroxydecanoyl-[acyl-carrier protein] → H2O + Trans-Dec-2-enoyl-[acyl-carrier protein] in the cytosol. 3-hydroxyacyl-[acyl-carrier-protein] dehydratase (n-C10:0) (EC 4.2.1.59), encoded by WP_066819950.1.
- H+ + NADH + Trans-Dec-2-enoyl-[acyl-carrier protein] → Decanoyl-ACP (n-C10:0ACP) + NAD+ in the cytosol. Enoyl-[acyl-carrier-protein] reductase (NADH) (n-C10:0) (EC 2.3.1.-), encoded by WP_066826857.1.
- Decanoyl-ACP (n-C10:0ACP) + H+ + Malonyl-[acyl-carrier protein] → 3-Oxododecanoyl-[acyl-carrier protein] + Acyl carrier protein + CO2 in the cytosol. 3-oxoacyl-[acyl-carrier-protein] synthase (n-C12:0) (EC 2.3.1.86), encoded by WP_066826689.1 or WP_084250492.1.
- 3-Oxododecanoyl-[acyl-carrier protein] + H+ + NADPH ⇌ (R)-3-Hydroxydodecanoyl-[acyl-carrier protein] + NADP+ in the cytosol. 3-oxoacyl-[acyl-carrier-protein] reductase (n-C12:0) (EC 2.3.1.86), encoded by WP_066815467.1 or WP_066816013.1 or WP_066817857.1 or WP_066824678.1 or WP_066826709.1.
- (R)-3-Hydroxydodecanoyl-[acyl-carrier protein] → H2O + Trans-Dodec-2-enoyl-[acyl-carrier protein] in the cytosol. 3-hydroxyacyl-[acyl-carrier-protein] dehydratase (n-C12:0) (EC 4.2.1.59), encoded by WP_066819950.1.
- H+ + NADH + Trans-Dodec-2-enoyl-[acyl-carrier protein] → Dodecanoyl-ACP (n-C12:0ACP) + NAD+ in the cytosol. Enoyl-[acyl-carrier-protein] reductase (NADH) (n-C12:0) (EC 2.3.1.-), encoded by WP_066826857.1.
- Dodecanoyl-ACP (n-C12:0ACP) + H+ + Malonyl-[acyl-carrier protein] → 3-Oxotetradecanoyl-[acyl-carrier protein] + Acyl carrier protein + CO2 in the cytosol. 3-oxoacyl-[acyl-carrier-protein] synthase (n-C14:0) (EC 2.3.1.86), encoded by WP_066826689.1 or WP_084250492.1.
- 3-Oxotetradecanoyl-[acyl-carrier protein] + H+ + NADPH ⇌ (R)-3-Hydroxytetradecanoyl-[acyl-carrier protein] + NADP+ in the cytosol. 3-oxoacyl-[acyl-carrier-protein] reductase (n-C14:0) (EC 2.3.1.86), encoded by WP_066815467.1 or WP_066816013.1 or WP_066817857.1 or WP_066824678.1 or WP_066826709.1.
- (R)-3-Hydroxytetradecanoyl-[acyl-carrier protein] → H2O + Trans-Tetradec-2-enoyl-[acyl-carrier protein] in the cytosol. 3-hydroxyacyl-[acyl-carrier-protein] dehydratase (n-C14:0) (EC 4.2.1.59), encoded by WP_066819950.1.
- H+ + NADH + Trans-Tetradec-2-enoyl-[acyl-carrier protein] → Myristoyl-ACP (n-C14:0ACP) + NAD+ in the cytosol. Enoyl-[acyl-carrier-protein] reductase (NADH) (n-C14:0) (EC 2.3.1.-), encoded by WP_066826857.1.
- H+ + Malonyl-[acyl-carrier protein] + Myristoyl-ACP (n-C14:0ACP) → 3-Oxohexadecanoyl-[acyl-carrier protein] + Acyl carrier protein + CO2 in the cytosol. 3-oxoacyl-[acyl-carrier-protein] synthase (n-C16:0) (EC 2.3.1.86), encoded by WP_066826689.1 or WP_084250492.1.
- 3-Oxohexadecanoyl-[acyl-carrier protein] + H+ + NADPH ⇌ R-3-hydroxypalmitoyl-[acyl-carrier protein] + NADP+ in the cytosol. 3-oxoacyl-[acyl-carrier-protein] reductase (n-C16:0) (EC 2.3.1.86), encoded by WP_066815467.1 or WP_066816013.1 or WP_066817857.1 or WP_066824678.1 or WP_066826709.1.
- R-3-hydroxypalmitoyl-[acyl-carrier protein] → H2O + Trans-Hexadec-2-enoyl-[acyl-carrier protein] in the cytosol. 3-hydroxyacyl-[acyl-carrier-protein] dehydratase (n-C16:0) (EC 4.2.1.59), encoded by WP_066819950.1.
- H+ + NADH + Trans-Hexadec-2-enoyl-[acyl-carrier protein] → NAD+ + Palmitoyl-ACP (n-C16:0ACP) in the cytosol. Enoyl-[acyl-carrier-protein] reductase (NADH) (n-C16:0) (EC 1.3.1.9), encoded by WP_066826857.1.
- H+ + Malonyl-[acyl-carrier protein] + Palmitoyl-ACP (n-C16:0ACP) → 3-Oxooctadecanoyl-[acyl-carrier protein] + Acyl carrier protein + CO2 in the cytosol. 3-oxoacyl-[acyl-carrier-protein] synthase (n-C18:0) (EC 2.3.1.41), encoded by WP_066826689.1 or WP_084250492.1.
- 3-Oxooctadecanoyl-[acyl-carrier protein] + H+ + NADPH ⇌ (R)-3-Hydroxyoctadecanoyl-[acyl-carrier protein] + NADP+ in the cytosol. 3-oxoacyl-[acyl-carrier-protein] reductase (n-C18:0) (EC 1.1.1.100), encoded by WP_066815467.1 or WP_066816013.1 or WP_066817857.1 or WP_066824678.1 or WP_066826709.1.
- (R)-3-Hydroxyoctadecanoyl-[acyl-carrier protein] → H2O + Trans-octadec-2-enoyl-[acyl-carrier protein] in the cytosol. 3-hydroxyacyl-[acyl-carrier-protein] dehydratase (n-C18:0) (EC 4.2.1.61), encoded by WP_066819950.1.
- H+ + NADH + Trans-octadec-2-enoyl-[acyl-carrier protein] → NAD+ + Octadecanoyl-ACP (n-C18:0ACP) in the cytosol. Enoyl-[acyl-carrier-protein] reductase (NADH) (n-C18:0) (EC 1.3.1.9), encoded by WP_066826857.1.
- Acyl carrier protein + ATP + Tetradecanoate (n-C14:0) → AMP + Myristoyl-ACP (n-C14:0ACP) + Diphosphate in the cytosol. Acyl-[acyl-carrier-protein] synthetase (n-C14:0) (EC 6.2.1.20), encoded by WP_066817213.1 or WP_066823553.1 or (WP_066583498.1 and WP_066823553.1).
- Acyl carrier protein + ATP + Tetradecenoate (n-C14:1) → AMP + Diphosphate + Cis-tetradec-7-enoyl-[acyl-carrier protein] (n-C14:1) in the cytosol. Acyl-[acyl-carrier-protein] synthetase  (n-C14:1) (EC 6.2.1.20), encoded by WP_066817213.1 or WP_066823553.1 or (WP_066583498.1 and WP_066823553.1).
- H+ + Malonyl-[acyl-carrier protein] + Cis-tetradec-7-enoyl-[acyl-carrier protein] (n-C14:1) → 3-oxo-cis-palm-9-eoyl-[acyl-carrier protein] + Acyl carrier protein + CO2 in the cytosol. 3-oxoacyl-[acyl-carrier-protein] synthase (n-C16:1) (EC 2.3.1.41), encoded by WP_066826689.1 or WP_084250492.1.
- 3-oxo-cis-palm-9-eoyl-[acyl-carrier protein] + H+ + NADPH → (R)-3-hydroxy-cis-palm-9-eoyl-[acyl-carrier protein] + NADP+ in the cytosol. 3-oxoacyl-[acyl-carrier-protein] reductase (n-C16:1) (EC 1.1.1.100), encoded by WP_066815467.1 or WP_066816013.1 or WP_066817857.1 or WP_066824678.1 or WP_066826709.1.
- (R)-3-hydroxy-cis-palm-9-eoyl-[acyl-carrier protein] → H2O + Trans-3-cis-9-palmitoleoyl-[acyl-carrier protein] in the cytosol. 3-hydroxyacyl-[acyl-carrier-protein] dehydratase (n-C16:1) (EC 4.2.1.61), encoded by WP_066819950.1.
- H+ + NADH + Trans-3-cis-9-palmitoleoyl-[acyl-carrier protein] → Cis-hexadec-9-enoyl-[acyl-carrier protein] (n-C16:1) + NAD+ in the cytosol. Enoyl-[acyl-carrier-protein] reductase (NADH) (n-C16:1) (EC 1.3.1.9), encoded by WP_066826857.1.
- H+ + Cis-hexadec-9-enoyl-[acyl-carrier protein] (n-C16:1) + Malonyl-[acyl-carrier protein] → 3-oxo-cis-vacc-11-enoyl-[acyl-carrier protein] + Acyl carrier protein + CO2 in the cytosol. 3-oxoacyl-[acyl-carrier-protein] synthase (n-C18:1) (EC 2.3.1.179), encoded by WP_066826689.1 or WP_084250492.1.
- 3-oxo-cis-vacc-11-enoyl-[acyl-carrier protein] + H+ + NADPH → (R)-3-hydroxy-cis-vacc-11-enoyl-[acyl-carrier protein] + NADP+ in the cytosol. 3-oxoacyl-[acyl-carrier-protein] reductase (n-C18:1) (EC 1.1.1.100), encoded by WP_066815467.1 or WP_066816013.1 or WP_066817857.1 or WP_066824678.1 or WP_066826709.1.
- (R)-3-hydroxy-cis-vacc-11-enoyl-[acyl-carrier protein] → H2O + Trans-3-cis-11-vacceoyl-[acyl-carrier protein] in the cytosol. 3-hydroxyacyl-[acyl-carrier-protein] dehydratase (n-C18:1) (EC 4.2.1.61), encoded by WP_066819950.1.
- H+ + NADH + Trans-3-cis-11-vacceoyl-[acyl-carrier protein] → NAD+ + Cis-octadec-11-enoyl-[acyl-carrier protein] (n-C18:1) in the cytosol. Enoyl-[acyl-carrier-protein] reductase (NADH) (n-C18:1) (EC 1.3.1.9), encoded by WP_066826857.1.
- Acyl carrier protein + ATP + Hexadecanoate (n-C16:0) → AMP + Palmitoyl-ACP (n-C16:0ACP) + Diphosphate in the cytosol. Acyl-[acyl-carrier-protein] synthetase  (n-C16:0) (EC 6.2.1.20), encoded by WP_066817213.1 or WP_066823553.1 or (WP_066583498.1 and WP_066823553.1).
- Acyl carrier protein + ATP + Hexadecenoate (n-C16:1) → AMP + Cis-hexadec-9-enoyl-[acyl-carrier protein] (n-C16:1) + Diphosphate in the cytosol. Acyl-[acyl-carrier-protein] synthetase  (n-C16:1), encoded by WP_066817213.1 or WP_066823553.1 or (WP_066583498.1 and WP_066823553.1).
- Acyl carrier protein + ATP + Octadecenoate (n-C18:1) → AMP + Cis-octadec-11-enoyl-[acyl-carrier protein] (n-C18:1) + Diphosphate in the cytosol. Acyl-[acyl-carrier-protein] synthetase  (n-C18:1), encoded by WP_066817213.1 or WP_066823553.1 or (WP_066583498.1 and WP_066823553.1).
- Acyl carrier protein + ATP + Octadecanoate (n-C18:0) → AMP + Octadecanoyl-ACP (n-C18:0ACP) + Diphosphate in the cytosol. Acyl-[acyl-carrier-protein] synthetase  (n-C18:0) (EC 6.2.1.20), encoded by WP_066817213.1 or (WP_066583498.1 and WP_066823553.1).
- Acyl carrier protein + ATP + Dodecanoate (n-C12:0) → AMP + Dodecanoyl-ACP (n-C12:0ACP) + Diphosphate in the cytosol. Acyl-[acyl-carrier-protein] synthetase  (n-C12:0) (EC 6.2.1.), encoded by WP_066817213.1 or (WP_066583498.1 and WP_066823553.1).
- Acyl carrier protein + ATP + Decanoate (n-C10:0) → AMP + Decanoyl-ACP (n-C10:0ACP) + Diphosphate in the cytosol. Acyl-[acyl-carrier-protein] synthetase  (n-C10:0) (EC 6.2.1.20), encoded by WP_066817213.1 or (WP_066583498.1 and WP_066823553.1).
- Acyl carrier protein + ATP + Octanoate (n-C8:0) → AMP + Octanoyl-ACP (n-C8:0ACP) + Diphosphate in the cytosol. Acyl-[acyl-carrier-protein] synthetase  (n-C8:0) (EC 6.2.1.), encoded by WP_066817213.1 or (WP_066583498.1 and WP_066823553.1).
- Trans-Dec-2-enoyl-[acyl-carrier protein] ⇌ Cis-dec-3-enoyl-[acyl-carrier protein] (n-C10:1) in the cytosol. Trans-2-decenoyl-ACP isomerase, encoded by WP_066819950.1.
- Cis-dec-3-enoyl-[acyl-carrier protein] (n-C10:1) + H+ + Malonyl-[acyl-carrier protein] → 3-oxo-cis-dodec-5-enoyl-[acyl-carrier protein] + Acyl carrier protein + CO2 in the cytosol. 3-oxoacyl-[acyl-carrier-protein] synthase (n-C12:1) (EC 2.3.1.41), encoded by WP_066826689.1 or WP_084250492.1.
- 3-oxo-cis-dodec-5-enoyl-[acyl-carrier protein] + H+ + NADPH → (R)-3-hydroxy-cis-dodec-5-enoyl-[acyl-carrier protein] + NADP+ in the cytosol. 3-oxoacyl-[acyl-carrier-protein] reductase (n-C12:1) (EC 1.1.1.100), encoded by WP_066815467.1 or WP_066816013.1 or WP_066817857.1 or WP_066824678.1 or WP_066826709.1.
- (R)-3-hydroxy-cis-dodec-5-enoyl-[acyl-carrier protein] → H2O + Trans-3-cis-5-dodecenoyl-[acyl-carrier protein] in the cytosol. 3-hydroxyacyl-[acyl-carrier-protein] dehydratase (n-C12:1) (EC 4.2.1.61), encoded by WP_066819950.1.
- H+ + NADH + Trans-3-cis-5-dodecenoyl-[acyl-carrier protein] → Cis-dodec-5-enoyl-[acyl-carrier protein] (n-C12:1) + NAD+ in the cytosol. Enoyl-[acyl-carrier-protein] reductase (NADH) (n-C12:1) (EC 1.3.1.9), encoded by WP_066826857.1.
- Cis-dodec-5-enoyl-[acyl-carrier protein] (n-C12:1) + H+ + Malonyl-[acyl-carrier protein] → 3-oxo-cis-myristol-7-eoyl-[acyl-carrier protein] + Acyl carrier protein + CO2 in the cytosol. 3-oxoacyl-[acyl-carrier-protein] synthase (n-C14:1) (EC 2.3.1.41), encoded by WP_066826689.1 or WP_084250492.1.
- 3-oxo-cis-myristol-7-eoyl-[acyl-carrier protein] + H+ + NADPH → (R)-3-hydroxy-cis-myristol-7-eoyl-[acyl-carrier protein] + NADP+ in the cytosol. 3-oxoacyl-[acyl-carrier-protein] reductase (n-C14:1) (EC 1.1.1.100), encoded by WP_066815467.1 or WP_066816013.1 or WP_066817857.1 or WP_066824678.1 or WP_066826709.1.
- (R)-3-hydroxy-cis-myristol-7-eoyl-[acyl-carrier protein] → H2O + Trans-3-cis-7-myristoleoyl-[acyl-carrier protein] in the cytosol. 3-hydroxyacyl-[acyl-carrier-protein] dehydratase (n-C14:1) (EC 4.2.1.61), encoded by WP_066819950.1.
- H+ + NADH + Trans-3-cis-7-myristoleoyl-[acyl-carrier protein] → NAD+ + Cis-tetradec-7-enoyl-[acyl-carrier protein] (n-C14:1) in the cytosol. Enoyl-[acyl-carrier-protein] reductase (NADH) (n-C14:1) (EC 1.3.1.9), encoded by WP_066826857.1.
- 2 D-Alanine + ATP ⇌ ADP + D-Alanyl-D-alanine + H+ + Phosphate in the cytosol. D-alanine-D-alanine ligase (reversible) (EC 6.3.2.4), encoded by WP_066822782.1 or WP_084250096.1.
- D-Alanyl-D-alanine + ATP + UDP-N-acetylmuramoyl-L-alanyl-D-gamma-glutamyl-meso-2,6-diaminopimelate → ADP + H+ + Phosphate + UDP-N-acetylmuramoyl-L-alanyl-D-glutamyl-meso-2,6-diaminopimeloyl-D-alanyl-D-alanine in the cytosol. UDP-N-acetylmuramoyl-L-alanyl-D-glutamyl-meso-2,6-diaminopimeloyl-D-alanyl-D-alanine synthetase (EC 6.3.2.10), encoded by WP_066822765.1.
- Undecaprenyl phosphate + UDP-N-acetylmuramoyl-L-alanyl-D-glutamyl-meso-2,6-diaminopimeloyl-D-alanyl-D-alanine → Undecaprenyl-diphospho-N-acetylmuramoyl-L-alanyl-D-glutamyl-meso-2,6-diaminopimeloyl-D-alanyl-D-alanine + UMP in the cytosol. Phospho-N-acetylmuramoyl-pentapeptide-transferase (meso-2,6-diaminopimelate) (EC 2.7.8.13), encoded by WP_066822769.1.
- UDP-N-acetyl-D-glucosamine + Undecaprenyl-diphospho-N-acetylmuramoyl-L-alanyl-D-glutamyl-meso-2,6-diaminopimeloyl-D-alanyl-D-alanine → H+ + Undecaprenyl-diphospho-N-acetylmuramoyl-(N-acetylglucosamine)-L-ala-D-glu-meso-2,6-diaminopimeloyl-D-ala-D-ala + UDP in the cytosol. UDP-N-acetylglucosamine-N-acetylmuramyl-(pentapeptide)pyrophosphoryl-undecaprenol N-acetylglucosamine transferase (EC 2.4.1.227), encoded by WP_066822901.1.
- Ethanolamine → Acetaldehyde + Ammonium in the cytosol. Ethanolamine ammonia-lyase (EC 4.3.1.7), no gene assigned.
- ATP [cytosol] + CoA [cytosol] + Decanoate (n-C10:0) [periplasm] + H+ [periplasm] → AMP [cytosol] + Decanoyl-CoA (n-C10:0CoA) [cytosol] + H+ [cytosol] + Diphosphate [cytosol]. Fatty-acid-CoA ligase (decanoate transport via vectoral Co-A coupling), encoded by WP_066817070.1 or WP_066817080.1 or WP_066818930.1 or WP_066821381.1 or WP_084250165.1.
- Decanoyl-CoA (n-C10:0CoA) + H2O → CoA + Decanoate (n-C10:0) + H+ in the cytosol. Fatty-acid-CoA thioesterase (decanoate) (EC 3.1.2.2), encoded by WP_066817667.1.
- ATP [cytosol] + CoA [cytosol] + Dodecanoate (n-C12:0) [periplasm] + H+ [periplasm] → AMP [cytosol] + Dodecanoyl-CoA (n-C12:0CoA) [cytosol] + H+ [cytosol] + Diphosphate [cytosol]. Fatty-acid-CoA ligase (dodecanoate transport via vectoral Co-A coupling), encoded by WP_066817070.1 or WP_066817080.1 or WP_066818930.1 or WP_066821381.1 or WP_084250165.1.
- Dodecanoyl-CoA (n-C12:0CoA) + H2O → CoA + Dodecanoate (n-C12:0) + H+ in the cytosol. Fatty-acid-CoA thioesterase (dodecanoate) (EC 3.1.2.2), encoded by WP_066817667.1.
- ATP [cytosol] + CoA [cytosol] + H+ [periplasm] + Tetradecanoate (n-C14:0) [periplasm] → AMP [cytosol] + H+ [cytosol] + Diphosphate [cytosol] + Tetradecanoyl-CoA (n-C14:0CoA) [cytosol]. Fatty-acid-CoA ligase (tetradecanoate transport via vectoral Co-A coupling), encoded by WP_066817070.1 or WP_066817080.1 or WP_066818930.1 or WP_066821381.1 or WP_084250165.1.
- H2O + Tetradecanoyl-CoA (n-C14:0CoA) → CoA + H+ + Tetradecanoate (n-C14:0) in the cytosol. Fatty-acid-CoA thioesterase (tetradecanoate) (EC 3.1.2.2), encoded by WP_066817667.1 or WP_084250037.1.
- ATP [cytosol] + CoA [cytosol] + H+ [periplasm] + Tetradecenoate (n-C14:1) [periplasm] → AMP [cytosol] + H+ [cytosol] + Diphosphate [cytosol] + Tetradecenoyl-CoA (n-C14:1CoA) [cytosol]. Fatty-acid-CoA ligase (tetradecenoate transport via vectoral Co-A coupling), encoded by WP_066817070.1 or WP_066818930.1 or WP_066821381.1 or WP_084250165.1.
- H2O + Tetradecenoyl-CoA (n-C14:1CoA) → CoA + H+ + Tetradecenoate (n-C14:1) in the cytosol. Fatty-acid-CoA thioesterase (tetradecenoate), encoded by WP_066817667.1.
- ATP [cytosol] + CoA [cytosol] + H+ [periplasm] + Hexadecanoate (n-C16:0) [periplasm] → AMP [cytosol] + H+ [cytosol] + Palmitoyl-CoA (n-C16:0CoA) [cytosol] + Diphosphate [cytosol]. Fatty-acid-CoA ligase (hexadecanoate transport via vectoral Co-A coupling), encoded by WP_066817070.1 or WP_066817080.1 or WP_066818930.1 or WP_066821381.1 or WP_084250165.1.
- H2O + Palmitoyl-CoA (n-C16:0CoA) → CoA + H+ + Hexadecanoate (n-C16:0) in the cytosol. Fatty-acid-CoA thioesterase (hexadecanoate) (EC 3.1.2.22), encoded by WP_066817667.1 or WP_084250037.1.
- ATP [cytosol] + CoA [cytosol] + H+ [periplasm] + Hexadecenoate (n-C16:1) [periplasm] → AMP [cytosol] + H+ [cytosol] + Hexadecenoyl-CoA (n-C16:1CoA) [cytosol] + Diphosphate [cytosol]. Fatty-acid-CoA ligase (hexadecenoate transport via vectoral Co-A coupling), encoded by WP_066817070.1 or WP_066818930.1 or WP_066821381.1 or WP_084250165.1.
- H2O + Hexadecenoyl-CoA (n-C16:1CoA) → CoA + H+ + Hexadecenoate (n-C16:1) in the cytosol. Fatty-acid-CoA thioesterase (hexadecenoate), encoded by WP_066817667.1 or WP_084250037.1.
- ATP [cytosol] + CoA [cytosol] + H+ [periplasm] + Octadecanoate (n-C18:0) [periplasm] → AMP [cytosol] + H+ [cytosol] + Diphosphate [cytosol] + Stearoyl-CoA (n-C18:0CoA) [cytosol]. Fatty-acid-CoA ligase (octadecanoate transport via vectoral Co-A coupling), encoded by WP_066817070.1 or WP_066818930.1 or WP_066821381.1 or WP_084250165.1.
- H2O + Stearoyl-CoA (n-C18:0CoA) → CoA + H+ + Octadecanoate (n-C18:0) in the cytosol. Fatty-acid-CoA thioesterase (octadecanoate) (EC 3.1.2.2), encoded by WP_066817667.1.
- ATP [cytosol] + CoA [cytosol] + H+ [periplasm] + Octadecenoate (n-C18:1) [periplasm] → AMP [cytosol] + H+ [cytosol] + Octadecenoyl-CoA (n-C18:1CoA) [cytosol] + Diphosphate [cytosol]. Fatty-acid-CoA ligase (octadecenoate transport via vectoral Co-A coupling), encoded by WP_066817070.1 or WP_066818930.1 or WP_066821381.1 or WP_084250165.1.
- H2O + Octadecenoyl-CoA (n-C18:1CoA) → CoA + H+ + Octadecenoate (n-C18:1) in the cytosol. Fatty-acid-CoA thioesterase (octadecenoate), encoded by WP_066817667.1.
- ATP [cytosol] + CoA [cytosol] + H+ [periplasm] + Hexanoate (n-C6:0) [periplasm] → AMP [cytosol] + H+ [cytosol] + Hexanoyl-CoA (n-C6:0CoA) [cytosol] + Diphosphate [cytosol]. Fatty-acid-CoA ligase (hexanoate transport via vectoral Co-A coupling), encoded by WP_066817070.1 or WP_066817080.1 or WP_066818930.1 or WP_066821381.1 or WP_084250165.1.
- H2O + Hexanoyl-CoA (n-C6:0CoA) → CoA + H+ + Hexanoate (n-C6:0) in the cytosol. Fatty-acid-CoA thioesterase (hexanoate), encoded by WP_066817667.1.
- ATP [cytosol] + CoA [cytosol] + H+ [periplasm] + Octanoate (n-C8:0) [periplasm] → AMP [cytosol] + H+ [cytosol] + Octanoyl-CoA (n-C8:0CoA) [cytosol] + Diphosphate [cytosol]. Fatty-acid-CoA ligase (octanoate transport via vectoral Co-A coupling), encoded by WP_066817070.1 or WP_066817080.1 or WP_066818930.1 or WP_066821381.1 or WP_084250165.1.
- H2O + Octanoyl-CoA (n-C8:0CoA) → CoA + H+ + Octanoate (n-C8:0) in the cytosol. Fatty-acid-CoA thioesterase (octanoate), encoded by WP_066817667.1.
- Acetyl-CoA + D-Glucosamine 1-phosphate → N-Acetyl-D-glucosamine 1-phosphate + CoA + H+ in the cytosol. Glucosamine-1-phosphate N-acetyltransferase (EC 2.3.1.157), encoded by WP_066818583.1 or WP_066827279.1.
- N-Acetyl-D-glucosamine 1-phosphate + H+ + UTP → Diphosphate + UDP-N-acetyl-D-glucosamine in the cytosol. UDP-N-acetylglucosamine diphosphorylase (EC 2.7.7.23), encoded by WP_066818583.1 or WP_066827279.1.
- Phosphoenolpyruvate + UDP-N-acetyl-D-glucosamine → Phosphate + UDP-N-acetyl-3-O-(1-carboxyvinyl)-D-glucosamine in the cytosol. UDP-N-acetylglucosamine 1-carboxyvinyltransferase (EC 2.5.1.7), encoded by WP_066825732.1.
- H+ + NADPH + UDP-N-acetyl-3-O-(1-carboxyvinyl)-D-glucosamine → NADP+ + UDP-N-acetylmuramate in the cytosol. UDP-N-acetylenolpyruvoylglucosamine reductase (EC 1.3.1.98), encoded by WP_066822780.1.
- L-Alanine + ATP + UDP-N-acetylmuramate → ADP + H+ + Phosphate + UDP-N-acetylmuramoyl-L-alanine in the cytosol. UDP-N-acetylmuramoyl-L-alanine synthetase (EC 6.3.2.8), encoded by WP_066822777.1.
- ATP + D-Glutamate + UDP-N-acetylmuramoyl-L-alanine → ADP + H+ + Phosphate + UDP-N-acetylmuramoyl-L-alanyl-D-glutamate in the cytosol. UDP-N-acetylmuramoyl-L-alanyl-D-glutamate synthetase (EC 6.3.2.9), encoded by WP_066822772.1.
- Meso-2,6-Diaminoheptanedioate + ATP + UDP-N-acetylmuramoyl-L-alanyl-D-glutamate → ADP + H+ + Phosphate + UDP-N-acetylmuramoyl-L-alanyl-D-gamma-glutamyl-meso-2,6-diaminopimelate in the cytosol. UDP-N-acetylmuramoyl-L-alanyl-D-glutamyl-meso-2,6-diaminopimelate synthetase (EC 6.3.2.13), encoded by WP_066822762.1.
- CTP + D-Glucose 1-phosphate + H+ ⇌ Diphosphate + CDP-glucose in the cytosol. Alpha-D-glucose cytidylyltransferase (EC 2.7.7.33), encoded by WP_066818778.1.
- CDP-glucose → H2O + CDP-4-dehydro-6-deoxy-D-glucose in the cytosol. CDP glucose 4 6 dehydratase (EC 4.2.1.45), no gene assigned.
- H+ + NADH + CDP-4-dehydro-6-deoxy-D-glucose → H2O + NAD+ + CDP-4-dehydro-3-6-dideoxy-D-glucose in the cytosol. CDP 4 dehydro 6 deoxyglucose reductase, no gene assigned.
- H+ + NADH + CDP-4-dehydro-3-6-dideoxy-D-glucose → NAD+ + CDP-abequose in the cytosol. CDP abequose synthase, no gene assigned.
- DTTP + D-Glucose 1-phosphate + H+ → DTDPglucose + Diphosphate in the cytosol. Glucose-1-phosphate thymidylyltransferase (EC 2.7.7.24), encoded by WP_066818778.1 or WP_066822382.1.
- DTDPglucose → DTDP-4-dehydro-6-deoxy-D-glucose + H2O in the cytosol. DTDPglucose 4,6-dehydratase (EC 4.2.1.46), encoded by WP_066817425.1 or WP_066822375.1 or WP_084250089.1.
- DTDP-4-dehydro-6-deoxy-D-glucose → DTDP-4-dehydro-6-deoxy-L-mannose in the cytosol. DTDP-4-dehydrorhamnose 3,5-epimerase (EC 5.1.3.13), encoded by WP_066822372.1.
- DTDP-4-dehydro-6-deoxy-L-mannose + H+ + NADPH → DTDP-L-rhamnose + NADP+ in the cytosol. DTDP-4-dehydrorhamnose reductase (EC 1.1.1.133), encoded by WP_066822379.1.
- D-Glucose 1-phosphate + H+ + UTP → Diphosphate + UDPglucose in the cytosol. UTP-glucose-1-phosphate uridylyltransferase (irreversible) (EC 2.7.7.9), encoded by WP_066819585.1 or WP_066824000.1.
- H2O + 2 NAD+ + UDPglucose → 3 H+ + 2 NADH + UDP-D-glucuronate in the cytosol. UDPglucose 6-dehydrogenase (EC 1.1.1.22), encoded by WP_066819559.1 or WP_066826781.1.
- D-Fructose 6-phosphate + L-Glutamine → D-Glucosamine 6-phosphate + L-Glutamate in the cytosol. Glutamine-fructose-6-phosphate transaminase (EC 2.6.1.16), encoded by WP_066818044.1 or WP_084250311.1.
- D-Glucosamine 1-phosphate ⇌ D-Glucosamine 6-phosphate in the cytosol. Phosphoglucosamine mutase (EC 5.4.2.10), encoded by WP_066827706.1.
- D-Glutamate ⇌ L-Glutamate in the cytosol. Glutamate racemase (EC 5.1.1.3), encoded by WP_066827687.1.
- H2O + 1D-myo-Inositol 1-phosphate → Myo-Inositol + Phosphate in the cytosol. Myo-inositol 1-phosphatase (EC 3.1.3.25), encoded by WP_066821094.1 or WP_066824972.1.
- Acetyl-CoA + Undecaprenyl diphosphate galactose-rhamnose-mannose-abequose → CoA + Undecaprenyl diphosphate galactose-rhamnose-mannose-abequose-acetyl in the cytosol. O-antigen Acetyl-Transferase, no gene assigned.
- H2O + Undecaprenyl diphosphate → H+ + Phosphate + Undecaprenyl phosphate in the cytosol. Undecaprenyl-diphosphatase, encoded by WP_066825543.1.
- H2O + Undecaprenyl diphosphate → H+ + Phosphate + Undecaprenyl phosphate in the extracellular space. Undecaprenyl-diphosphatase (periplasm), encoded by WP_066825543.1.
- GDP-D-mannose + H2O → GMP + 2 H+ + D-Mannose 1-phosphate in the cytosol. GDP-mannose phyrophosphatase (EC 3.6.1.21), no gene assigned.
- GDP + H+ + D-Mannose 1-phosphate → GDP-D-mannose + Phosphate in the cytosol. Mannose-1-phosphate guanylyltransferase (GDP) (EC 2.7.7.22), encoded by WP_084250525.1.